AMP biosynthesis via de novo pathway in Solimonas terrae

Class: Purine metabolism. Proteins placed by automatic annotation (unreviewed entries).

Sub-pathway: AMP from IMP
Step 1 of 2: adenylosuccinate synthase (EC 6.3.4.4). Genes: purA (G7Y85_03545, A0A6M2BMK5)
  IMP + L-aspartate + GTP = N(6)-(1,2-dicarboxyethyl)-AMP + GDP + phosphate + 2 H(+) [RHEA:15753]
Step 2 of 2: adenylosuccinate lyase (EC 4.3.2.2). Genes: purB (G7Y85_16330, A0A6M2BVF3)
  (2S)-2-[5-amino-1-(5-phospho-beta-D-ribosyl)imidazole-4-carboxamido]succinate = 5-amino-1-(5-phospho-beta-D-ribosyl)imidazole-4-carboxamide + fumarate [RHEA:23920]
  N(6)-(1,2-dicarboxyethyl)-AMP = fumarate + AMP [RHEA:16853]
